Organism: Samsonia erythrinae. Proteins placed by automatic annotation (unreviewed entries).

Sub-pathway: (4-hydroxyphenyl)pyruvate from prephenate (NAD(+) route)
Step 1 of 1: prephenate dehydrogenase (EC 1.3.1.12); chorismate mutase (EC 5.4.99.5). Genes: EDC54_1188 (A0A4R3VEY1)
  prephenate + NAD(+) = 3-(4-hydroxyphenyl)pyruvate + CO2 + NADH [RHEA:13869]
  chorismate = prephenate [RHEA:13897]

Pathway: L-tyrosine biosynthesis (amino-acid biosynthesis) in Samsonia erythrinae.
